One subsystem of AGORA2 Burkholderia cenocepacia MC0 3, a genome-scale metabolic model of Burkholderia cenocepacia MC0 3, version 2.01: 13 reactions and 25 genes.

reaction | equation | compartment | EC | gene rule | PMID
3,4-Dihydroxy-2-butanone-4-phosphate synthase | D-ribulose 5-phosphate(2-) => 3,4-dihydroxy-2-butanone 4-phosphate + Formate + H+ | cytosol | 4.1.99.12 | 406425.4."2817_6.peg or 406425.4.943_6".peg | -
riboflavin synthase | 4-(1-D-Ribitylamino)-5-aminouracil + 3,4-dihydroxy-2-butanone 4-phosphate => 6,7-Dimethyl-8-(1-D-ribityl)lumazine + 2 H2O + phosphate | cytosol | 2.5.1.9 | 406425.4.942_8.peg | -
riboflavin synthase | 2 6,7-Dimethyl-8-(1-D-ribityl)lumazine => 4-(1-D-Ribitylamino)-5-aminouracil + Riboflavin | cytosol | 2.5.1.9 | 406425.4."5019_10.peg or 406425.4.945_10".peg | -
Riboflavin Kinase | ATP + Riboflavin => ADP + FMN + H+ | cytosol | 2.7.1.26 | 406425.4.2635_17_19.peg | -
FMN Adenylyltransferase | ATP + FMN + H+ => FAD + Diphosphate | cytosol | 2.7.7.2 | 406425.4.2635_17_19.peg | -
FMN reductase | FMN + H+ + NADH => Reduced FMN + NAD+ | cytosol | 1.5.1.29 | BLS50_RS27330 or WP_012338613.1 or WP_012327743.1 or WP_012337125.1 or WP_012337045.1 or BCENMC03_RS33175 or BLS50_RS25170 | -
diaminohydroxyphosphoribosylaminopryrimidine deaminase (25drapp) | 2,5-Diamino-6-(ribosylamino)-4-(3H)-pyrimidinone 5-phosphate + H2O + H+ => 5-Amino-6-(5-phosphoribosylamino)uracil + Ammonium | cytosol | 3.5.4.26 | 406425.4.946_2_5.peg | -
5-amino-6-(5-phosphoribosylamino)uracil reductase | 5-Amino-6-(5-phosphoribosylamino)uracil + H+ + NADPH => 5-Amino-6-(5-phosphoribitylamino)uracil + NADP+ | cytosol | 1.1.1.193 | 406425.4.946_2_5.peg | -
pyrimidine phosphatase | 5-Amino-6-(5-phosphoribitylamino)uracil + H2O => 4-(1-D-Ribitylamino)-5-aminouracil + phosphate | cytosol | 3.1.3.- | otsB | -
Ferroxidase | 4 Fe2+ + 4 H+ + O2 => 4 Fe3+ + 2 H2O | cytosol | 1.16.3.1 | BCENMC03_RS03555 | -
GTP cyclohydrolase II | GTP + 3 H2O => 2,5-Diamino-6-hydroxy-4-(5-phosphoribosylamino)-pyrimidine + Formate + 2 H+ + Diphosphate | cytosol | 3.5.4.25 | 406425.4."6854.peg or 406425.4.943_6".peg | -
diaminohydroxyphosphoribosylaminopyrimidine deaminase | 2,5-Diamino-6-hydroxy-4-(5-phosphoribosylamino)-pyrimidine + H2O + H+ => 5-Amino-6-(5-phosphoribosylamino)uracil + Ammonium | cytosol | 3.5.4.26 | (BCENMC03_RS04680 and (BCENMC03_RS04680 or WP_012337026.1)) or (BCENMC03_RS04985 or WP_006476604.1 or BCENMC03_RS09985) | -
GTP diphosphokinase | ATP + GTP => AMP + Guanosine 3-diphosphate 5-triphosphate + H+ | cytosol | 2.7.6.5 | BCENMC03_RS07375 or BCENMC03_RS04885 or WP_012328367.1 | -

Genes: 406425.4.946_2_5.peg, 406425.4."2817_6.peg, 406425.4.943_6".peg, BCENMC03_RS04680, WP_012337026.1, BCENMC03_RS04985, WP_006476604.1, BCENMC03_RS09985, BCENMC03_RS03555, 406425.4.2635_17_19.peg, BLS50_RS27330, WP_012338613.1, WP_012327743.1, WP_012337125.1, WP_012337045.1, BCENMC03_RS33175, BLS50_RS25170, 406425.4."6854.peg, BCENMC03_RS07375, BCENMC03_RS04885, WP_012328367.1, otsB, 406425.4.942_8.peg, 406425.4."5019_10.peg, 406425.4.945_10".peg

Subsystem: Vitamin B2 metabolism